A KEGG organism pathway
Organism: Gynuella sunshinyii (Prokaryotes > Bacteria > other Gammaproteobacteria > Gynuella)
Genes are placed on KEGG's reference pathway by orthology. The organism may not use every step.

Reactions:
* Palmitoyl-CoA => Hexadecanoic acid. Palmitoyl-CoA + H2O <=> CoA + Hexadecanoic acid (R01274, EC 3.1.2.2, 3.1.2.20, 3.1.2.-). Catalysed by acyl-CoA thioesterase I: YC6258_03953; acyl-CoA thioesterase II: YC6258_04835; acyl-CoA thioesterase: YC6258_00173.
* Stearoyl-CoA => Oleoyl-CoA. Stearoyl-CoA + 2 Ferrocytochrome b5 + Oxygen + 2 H+ <=> Oleoyl-CoA + 2 Ferricytochrome b5 + 2 H2O (R02222, EC 1.14.19.1). Catalysed by stearoyl-CoA desaturase (Delta-9 desaturase): YC6258_03158, YC6258_04755.
* Palmitoyl-CoA => Palmitoleoyl-CoA. Palmitoyl-CoA + 2 Ferrocytochrome b5 + Oxygen + 2 H+ <=> Palmitoleoyl-CoA + 2 Ferricytochrome b5 + 2 H2O (R12173, EC 1.14.19.1). Catalysed by stearoyl-CoA desaturase (Delta-9 desaturase): YC6258_03158, YC6258_04755.

This pathway is Biosynthesis of unsaturated fatty acids - Gynuella sunshinyii.
KEGG pathway gsn01040
Class: Metabolism > Lipid metabolism
